Organism: Tuber magnatum. Proteins placed by automatic annotation (unreviewed entries).

Other members. Genes: C7212DRAFT_161415 (A0A317T5L9)

Pathway: L-alanine degradation via transaminase pathway (amino-acid degradation) in Tuber magnatum.
